avenacin biosynthesis, initial reactions

Organism: Sphagnum fallax
Source: SfallaxCyc enzyme list, placed on PMN pathways by enzyme name (computationally predicted pathway/genome database)

Identifier: PWY-6115
Pathway class: Triterpenoid Biosynthesis
Linked pathways: cycloartenol -> phytosterol biosynthesis (plants); (3S)-2,3-epoxy-2,3-dihydrosqualene -> epoxysqualene biosynthesis
Evidence in the reference record: computational

Summary (from the reference record of this pathway):
avenacin is a antifungal saponins in which the aglycones are β-amyrin-derived pentacyclic triterpenoids esterified with either N-methylanthranilic acid or benzoic acid, and the sugar unit is a branched trisaccharide. They are found exclusively in Avena oat roots and have been implicated in the resistance of Avena seedlings to the fungal soil pathogen Gaeumannomyces graminis var. tritici, the causal agent of `take-all' disease of wheat and barley. The pentacyclic triterpenoid part of the avenacins, in common with the tetracyclic triterpenoid ring system of the phytosterols and their conjugates, is formed from mevalonic acid by way of isopentenyl diphosphate, farnesyl diphosphate and 2,3-oxidosqualene. The avenacin and phytosterol pathways then diverge with the cyclization of (3S)-2,3-epoxy-2,3-dihydrosqualene to form the β-amyrin needed for avenacin biosynthesis and the cycloartenol needed for phytosterol biosynthesis. The formation of avenacin from β-amyrin requires: (i) extensive oxyfunctionalization of the pentacyclic triterpenoid nucleus of b- amyrin, (ii) esterification of the partly or fully functionalized β-amyrin nucleus with either N-methylanthranilic acid, avenacin A-1 and B-1 or benzoic acid avenacin A-2 and B-2 [PMID 10872206].

Reaction steps:
1. (3S)-2,3-epoxy-2,3-dihydrosqualene => β-amyrin (EC 5.4.99.39; RXN-7570)
   no enzyme is linked to this step in the database
2. (3S)-2,3-epoxy-2,3-dihydrosqualene => cycloartenol (EC 5.4.99.8; CYCLOARTENOL-SYNTHASE-RXN)
   enzyme: cycloartenol synthase, encoded by Sphfalx02G203400

Genes (1): Sphfalx02G203400
